Organism: Georgenia ruanii. Proteins placed by automatic annotation (unreviewed entries).

Sub-pathway: 4-amino-2-methyl-5-diphosphomethylpyrimidine from 5-amino-1-(5-phospho-D-ribosyl)imidazole
Step 2 of 3: hydroxymethylpyrimidine kinase (EC 2.7.1.49); phosphooxymethylpyrimidine kinase (EC 2.7.4.7). Genes: thiD (GB882_00915, A0A7J9URR8)
  4-amino-5-hydroxymethyl-2-methylpyrimidine + ATP = 4-amino-2-methyl-5-(phosphooxymethyl)pyrimidine + ADP + H(+) [RHEA:23096]
  4-amino-2-methyl-5-(phosphooxymethyl)pyrimidine + ATP = 4-amino-2-methyl-5-(diphosphooxymethyl)pyrimidine + ADP [RHEA:19893]

Sub-pathway: 4-methyl-5-(2-phosphoethyl)-thiazole from 5-(2-hydroxyethyl)-4-methylthiazole
Step 1 of 1: hydroxyethylthiazole kinase (EC 2.7.1.50). Genes: thiM (GB882_00925, A0A7J9UTY2)
  5-(2-hydroxyethyl)-4-methylthiazole + ATP = 4-methyl-5-(2-phosphooxyethyl)-thiazole + ADP + H(+) [RHEA:24212]

Sub-pathway: thiamine phosphate from 4-amino-2-methyl-5-diphosphomethylpyrimidine and 4-methyl-5-(2-phosphoethyl)-thiazole
Step 1 of 1: thiamine phosphate synthase (EC 2.5.1.3). Genes: thiE (GB882_00920, A0A7J9US90)
  4-methyl-5-(2-phosphooxyethyl)-thiazole + 4-amino-2-methyl-5-(diphosphooxymethyl)pyrimidine + H(+) = thiamine phosphate + diphosphate [RHEA:22328]
  2-(2-carboxy-4-methylthiazol-5-yl)ethyl phosphate + 4-amino-2-methyl-5-(diphosphooxymethyl)pyrimidine + 2 H(+) = thiamine phosphate + CO2 + diphosphate [RHEA:47848]
  2-[(2R,5Z)-2-carboxy-4-methylthiazol-5(2H)-ylidene]ethyl phosphate + 4-amino-2-methyl-5-(diphosphooxymethyl)pyrimidine + 2 H(+) = thiamine phosphate + CO2 + diphosphate [RHEA:47844]

Sub-pathway: thiamine diphosphate from thiamine phosphate
Step 1 of 1: thiamine-phosphate kinase (EC 2.7.4.16). Genes: thiL (GB882_12305, A0A7J9UYA9)
  thiamine phosphate + ATP = thiamine diphosphate + ADP [RHEA:15913]

Not placed at a step:
Member: pyridoxal kinase (EC 2.7.1.35). Genes: thiD (GB882_04115, A0A7J9UTA0)
  pyridoxal + ATP = pyridoxal 5'-phosphate + ADP + H(+) [RHEA:10224]

Pathway: thiamine diphosphate biosynthesis (cofactor biosynthesis) in Georgenia ruanii.
